A KEGG organism pathway
Organism: Mycobacterium vicinigordonae (Prokaryotes > Bacteria > Actinomycetota > Mycobacterium)
Derived from the reference map by orthology, which does not show that the pathway is active here.

## Reactions
  1,2-Dichloroethane => 2-Chloroethanol. 1,2-Dichloroethane + H2O <=> 2-Chloroethanol + Hydrochloric acid (R05284, EC 3.8.1.5). Catalysed by haloalkane dehalogenase: H0P51_15485, H0P51_15695.
  Chloroacetaldehyde => Chloroacetic acid. Chloroacetaldehyde + NAD+ + H2O <=> Chloroacetic acid + NADH + H+ (R05286, EC 1.2.1.3). Catalysed by aldehyde dehydrogenase (NAD+): H0P51_01890, H0P51_02700, H0P51_07370, H0P51_09600, H0P51_13710, H0P51_14010, H0P51_19600, H0P51_21470, H0P51_21975, H0P51_23240, H0P51_25135.
  Chloroacetic acid => Glycolate. Chloroacetic acid + H2O <=> Glycolate + Hydrochloric acid (R05287, EC 3.8.1.2). Catalysed by 2-haloacid dehalogenase: H0P51_24965.
  trans-1,3-Dichloropropene => trans-3-Chloro-2-propene-1-ol. trans-1,3-Dichloropropene + H2O <=> trans-3-Chloro-2-propene-1-ol + Hydrochloric acid (R05367, EC 3.8.1.5). Catalysed by haloalkane dehalogenase: H0P51_15485, H0P51_15695.
  trans-3-Chloro-2-propene-1-ol => trans-3-Chloroallyl aldehyde. trans-3-Chloro-2-propene-1-ol + NAD+ <=> trans-3-Chloroallyl aldehyde + NADH + H+ (R05233, EC 1.1.1.1). Catalysed by S-(hydroxymethyl)glutathione dehydrogenase / alcohol dehydrogenase: H0P51_15980, H0P51_25170; alcohol dehydrogenase, propanol-preferring: adhP (H0P51_14125), H0P51_14815, H0P51_22705.
  trans-3-Chloroallyl aldehyde => trans-3-Chloroacrylic acid. trans-3-Chloroallyl aldehyde + H2O <=> trans-3-Chloroacrylic acid + 2 H+ (R05237, EC 1.2.1.3). Catalysed by aldehyde dehydrogenase (NAD+): H0P51_01890, H0P51_02700, H0P51_07370, H0P51_09600, H0P51_13710, H0P51_14010, H0P51_19600, H0P51_21470, H0P51_21975, H0P51_23240, H0P51_25135.
  cis-1,3-Dichloropropene => cis-3-Chloro-2-propene-1-ol. cis-1,3-Dichloropropene + H2O <=> cis-3-Chloro-2-propene-1-ol + Hydrochloric acid (R05368, EC 3.8.1.5). Catalysed by haloalkane dehalogenase: H0P51_15485, H0P51_15695.
  cis-3-Chloro-2-propene-1-ol => cis-3-Chloroallyl aldehyde. cis-3-Chloro-2-propene-1-ol + NAD+ <=> cis-3-Chloroallyl aldehyde + NADH + H+ (R05234, EC 1.1.1.1). Catalysed by S-(hydroxymethyl)glutathione dehydrogenase / alcohol dehydrogenase: H0P51_15980, H0P51_25170; alcohol dehydrogenase, propanol-preferring: adhP, H0P51_14815, H0P51_22705.
  cis-3-Chloroallyl aldehyde => cis-3-Chloroacrylic acid. cis-3-Chloroallyl aldehyde + H2O <=> cis-3-Chloroacrylic acid + 2 H+ (R05238, EC 1.2.1.3). Catalysed by aldehyde dehydrogenase (NAD+): H0P51_01890, H0P51_02700, H0P51_07370, H0P51_09600, H0P51_13710, H0P51_14010, H0P51_19600, H0P51_21470, H0P51_21975, H0P51_23240, H0P51_25135.

The pathway described above: Chloroalkane and chloroalkene degradation - Mycobacterium vicinigordonae
KEGG pathway mgor00625
Class: Metabolism > Xenobiotics biodegradation and metabolism
